Organism: Clytia gracilis. Proteins placed by automatic annotation (unreviewed entries).

Member: cytochrome-c oxidase (EC 7.1.1.9). Genes: COI (Q32VX1)
  4 Fe(II)-[cytochrome c] + O2 + 8 H(+)(in) = 4 Fe(III)-[cytochrome c] + 2 H2O + 4 H(+)(out) [RHEA:11436]

Pathway: oxidative phosphorylation (energy metabolism) in Clytia gracilis.
